Glyoxylate and dicarboxylate metabolism in Qaidamihabitans albus
Subsystem of 2795733.3 (emmamglass/ProbioticsAndWomensHealth), a genome-scale metabolic model of Qaidamihabitans albus. It holds 21 reactions and 76 genes.
The model file names no subsystems; reactions are grouped by the subsystem or pathway that their identifiers have in BiGG, VMH, KEGG or MetaCyc, so a group may be only a fragment of its pathway.
Gene identifiers with a prefix, such as amq:AMETH_2828, appear to be sequence matches in KEGG and can belong to other species.

1. Formyltetrahydrofolate Hydrolase, EC 3.5.1.10
   10-Formyltetrahydrofolate + H2O <-> Formate + H+ + Tetrahydrofolate  (cytosol)
   Genes: amq:AMETH_2828 or pmad:BAY61_01830

2. Nad+ Oxidoreductase, EC 1.17.1.9, 1.2.1.2
   NAD + Formate -> NADH + CO2  (cytosol)
   Genes: plab:C6361_09080 or pmad:BAY61_29790 or amd:AMED_5738 or brs:S23_13190 or mvq:MYVA_4223 or rle:RL4393 or pmad:BAY61_29795 or sacc:EYD13_09630 or amyy:YIM_19085

3. Aminomethyltransferase, EC 1.4.4.2, 1.8.1.4, 2.1.2.10
   Tetrahydrofolate + NAD + Glycine <-> 5-10-Methylenetetrahydrofolate + NADH + CO2 + NH3  (cytosol)
   Genes: lic:LIC_11803 or mmas:MYMAC_006077 or svi:Svir_13320 or gob:Gobs_2965 or cthm:CFE_2278 or thef:E1B22_11865 or pmad:BAY61_07460 or nsr:NS506_03143 or pmad:BAY61_17270 or nik:F5I99_18955 or keb:GXN75_02800 or pmad:BAY61_08135 or sacc:EYD13_07190 or sna:Snas_1818 or aori:SD37_19165 or tki:TKV_c19870 or amq:AMETH_5369

4. (3R)-3-Hydroxybutanoyl-CoA hydro-lyase, EC 4.2.1.55
   (R)-3-Hydroxybutanoyl-CoA <-> H2O + Crotonyl-CoA  (cytosol)
   Genes: rrz:CS378_10815 or dwd:DSCW_55620 or gom:D7316_03230

5. CAT, EC 1.11.1.21, 1.11.1.6
   2 H2O2 -> 2 H2O + O2  (cytosol)
   Genes: sna:Snas_5310 or scw:TU94_01635 or rsa:RSal33209_0845 or pmad:BAY61_29335 or hda:BB347_06100 or amyy:YIM_02085 or acta:C1701_09850 or ahm:TL08_01150

6. (3S)-3-Carboxy-3-Hydroxypropanoyl-Coa Glyoxylate-Lyase (Acetyl-Coa-Forming), EC 4.1.3.24
   Malyl-CoA <-> Acetyl-CoA + Glyoxalate  (cytosol)
   Genes: amyy:YIM_00345

7. L-Erythro-3-Methylmalyl-Coa Glyoxylate-Lyase (Propanoyl-Coa-Forming), EC 4.1.3.24
   Glyoxalate + Propionyl-CoA <-> L-erythro-3-Methylmalyl-CoA  (cytosol)
   Genes: hrr:HZS55_19985 or amyy:YIM_00345

8. Glyoxylate Carboxy-Lyase (Dimerizing; Tartronate-Semialdehyde-Forming), EC 4.1.1.47
   2 Glyoxalate + H+ <-> Tartronate semialdehyde + CO2  (cytosol)
   Genes: aja:AJAP_16985

9. Hydroxypyruvate Aldose-Ketose-Isomerase, EC 5.3.1.22
   Hydroxypyruvate <-> Tartronate semialdehyde  (cytosol)
   Genes: rub:GBA63_15620 or scw:TU94_26705 or kbs:EPA93_23210 or pmad:BAY61_06830 or nga:Ngar_c07090

10. (R)-Glycerate:NADP+ oxidoreductase, EC 1.1.1.60
   NADP + Glycerate <-> NADPH + H+ + Tartronate semialdehyde  (cytosol)
   Genes: amd:AMED_4581 or smq:SinmeB_5532

11. 2-Hydroxy-3-Oxopropionate Reductase, EC 1.1.1.60
   NAD + Glycerate <-> NADH + H+ + Tartronate semialdehyde  (cytosol)
   Genes: amd:AMED_4581 or smq:SinmeB_5532

12. 2-Keto-4-Hydroxyglutaric Aldolase, EC 4.1.3.16, 4.1.3.42
   4-Hydroxy-2-oxoglutarate <-> Pyruvate + Glyoxalate  (cytosol)
   Genes: tmr:Tmar_1165 or acad:UA74_19535 or sesp:BN6_16810

13. Glycolate dehydrogenase (NAD), EC 1.1.1.26, 1.1.1.29, 1.1.99.14
   NAD + Glycolate <-> NADH + Glyoxalate + H+  (cytosol)
   Genes: svi:Svir_12970

14. Glyoxylate Reductase (Nadp+), EC 1.1.1.26, 1.1.1.79
   NADP + Glycolate <-> NADPH + Glyoxalate + H+  (cytosol)
   Genes: actn:L083_2737

15. ICL, EC 4.1.3.1
   D-threo-Isocitric acid <-> Succinate + Glyoxalate  (cytosol)
   Genes: amq:AMETH_1447

16. tartrate dehydrogenase, EC 1.1.1.93
   Tartrate + NAD <-> Oxaloglycolate + NADH + H+  (cytosol)
   Genes: amyy:YIM_05980 or acta:C1701_17345

17. meso-Tartaric acid:NAD+ oxidoreductase, EC 1.1.1.93
   meso-Tartrate + NAD <-> NADH + H+ + Oxaloglycolate  (cytosol)
   Genes: amyy:YIM_05980 or acta:C1701_17345

18. (2S)-ethylmalonyl-CoA epimerase, EC 5.1.99.1
   Ethylmalonyl-CoA <-> (2R)-ethylmalonyl-CoA  (cytosol)
   Genes: pacd:EGX94_00175 or pmad:BAY61_24420 or erf:FIU90_01750 or amt:Amet_4539 or taq:TO73_2050 or stro:STRMOE7_36495

19. (2R)-ethylmalonyl-CoA CoA-carbonylmutase, EC 5.4.99.63
   (2R)-ethylmalonyl-CoA <-> (2S)-Methylsuccinyl-CoA  (cytosol)
   Genes: amyy:YIM_06440

20. Phosphoglycolate Phosphatase, Glyoxysomal, EC 3.1.3.18
   2-Phosphoglycolate + H2O -> Phosphate + Glycolate  (cytosol)
   Genes: cgy:CGLY_10085 or aab:A4R43_25845 or pmad:BAY61_07245 or luo:HHL09_18700

21. (S)-2-Hydroxy-Acid Oxidase, EC 1.1.3.15
   O2 + Glycolate -> H2O2 + Glyoxalate  (cytosol)
   Genes: pmad:BAY61_01580 or sen:SACE_4261 or sacc:EYD13_01305 or dao:Desac_0637 or svi:Svir_38310 or dmi:Desmer_0788 or pmad:BAY61_01585 or pmad:BAY61_25750

Genes: plab:C6361_09080, pmad:BAY61_29790, amd:AMED_5738, brs:S23_13190, mvq:MYVA_4223, rle:RL4393, pmad:BAY61_29795, sacc:EYD13_09630, amyy:YIM_19085, hrr:HZS55_19985, amyy:YIM_00345, lic:LIC_11803, mmas:MYMAC_006077, svi:Svir_13320, gob:Gobs_2965, cthm:CFE_2278, thef:E1B22_11865, pmad:BAY61_07460, nsr:NS506_03143, pmad:BAY61_17270, nik:F5I99_18955, keb:GXN75_02800, pmad:BAY61_08135, sacc:EYD13_07190, sna:Snas_1818, aori:SD37_19165, tki:TKV_c19870, amq:AMETH_5369, amq:AMETH_2828, pmad:BAY61_01830, aja:AJAP_16985, rrz:CS378_10815, dwd:DSCW_55620, gom:D7316_03230, sna:Snas_5310, scw:TU94_01635, rsa:RSal33209_0845, pmad:BAY61_29335, hda:BB347_06100, amyy:YIM_02085, acta:C1701_09850, ahm:TL08_01150, amyy:YIM_05980, acta:C1701_17345, rub:GBA63_15620, scw:TU94_26705, kbs:EPA93_23210, pmad:BAY61_06830, nga:Ngar_c07090, amyy:YIM_06440, pmad:BAY61_01580, sen:SACE_4261, sacc:EYD13_01305, dao:Desac_0637, svi:Svir_38310, dmi:Desmer_0788, pmad:BAY61_01585, pmad:BAY61_25750, pacd:EGX94_00175, pmad:BAY61_24420, erf:FIU90_01750, amt:Amet_4539, taq:TO73_2050, stro:STRMOE7_36495, tmr:Tmar_1165, acad:UA74_19535, sesp:BN6_16810, cgy:CGLY_10085, aab:A4R43_25845, pmad:BAY61_07245, luo:HHL09_18700, amd:AMED_4581, smq:SinmeB_5532, svi:Svir_12970, actn:L083_2737, amq:AMETH_1447